Phenylalanine, tyrosine and tryptophan biosynthesis - Pseudomonas silvicola
KEGG pathway psiv00400
Organism: Pseudomonas silvicola (Prokaryotes > Bacteria > other Gammaproteobacteria > Pseudomonas)
Derived from the reference map by orthology, which does not show that the pathway is active here.
Only part of this genome's gene assignments is listed here.
Class: Metabolism > Amino acid metabolism

## Shikimate pathway, phosphoenolpyruvate + erythrose-4P => chorismate (module M00022, complete in this genome)
1) Phosphoenolpyruvate + D-Erythrose 4-phosphate => 2-Dehydro-3-deoxy-D-arabino-heptonate 7-phosphate. Phosphoenolpyruvate + D-Erythrose 4-phosphate + H2O <=> 2-Dehydro-3-deoxy-D-arabino-heptonate 7-phosphate + Orthophosphate (R01826, EC 2.5.1.54). Catalysed by 3-deoxy-7-phosphoheptulonate synthase: LZ023_13065, LZ023_29560.
2) 2-Dehydro-3-deoxy-D-arabino-heptonate 7-phosphate => 3-Dehydroquinate. 2-Dehydro-3-deoxy-D-arabino-heptonate 7-phosphate <=> 3-Dehydroquinate + Orthophosphate (R03083, EC 4.2.3.4). Catalysed by 3-dehydroquinate synthase: aroB (LZ023_02000).
3) 3-Dehydroquinate <=> 3-Dehydroshikimate. 3-Dehydroquinate <=> 3-Dehydroshikimate + H2O (R03084, EC 4.2.1.10). Catalysed by 3-dehydroquinate dehydratase I: aroD (LZ023_23575).
4) 3-Dehydroshikimate <=> Shikimate. Reaction R02413.
5) Shikimate => Shikimate 3-phosphate. ATP + Shikimate <=> ADP + Shikimate 3-phosphate (R02412, EC 2.7.1.71). Catalysed by shikimate kinase: aroK (LZ023_02005).
6) Shikimate 3-phosphate <=> 5-O-(1-Carboxyvinyl)-3-phosphoshikimate. Reaction R03460.
7) 5-O-(1-Carboxyvinyl)-3-phosphoshikimate => Chorismate. 5-O-(1-Carboxyvinyl)-3-phosphoshikimate <=> Chorismate + Orthophosphate (R01714, EC 4.2.3.5). Catalysed by chorismate synthase: aroC (LZ023_12830).

## Tryptophan biosynthesis, chorismate => tryptophan (module M00023, complete in this genome)
1) Chorismate => Anthranilate. Chorismate + Ammonia <=> Anthranilate + Pyruvate + H2O (R00985, EC 4.1.3.27). Catalysed by anthranilate synthase component I: trpE (LZ023_07395). Alternatively: Chorismate + L-Glutamine <=> Anthranilate + Pyruvate + L-Glutamate (R00986, EC 4.1.3.27). Catalysed by anthranilate synthase component I: trpE.
2) Anthranilate <=> N-(5-Phospho-D-ribosyl)anthranilate. Reaction R01073.
3) N-(5-Phospho-D-ribosyl)anthranilate <=> 1-(2-Carboxyphenylamino)-1-deoxy-D-ribulose 5-phosphate. Reaction R03509.
4) 1-(2-Carboxyphenylamino)-1-deoxy-D-ribulose 5-phosphate <=> Indoleglycerol phosphate. 1-(2-Carboxyphenylamino)-1-deoxy-D-ribulose 5-phosphate <=> Indoleglycerol phosphate + CO2 + H2O (R03508, EC 4.1.1.48). Catalysed by indole-3-glycerol phosphate synthase: trpC (LZ023_07410).
5) Indoleglycerol phosphate <=> L-Tryptophan. L-Serine + Indoleglycerol phosphate <=> L-Tryptophan + D-Glyceraldehyde 3-phosphate + H2O (R02722, EC 4.2.1.20). Catalysed by tryptophan synthase alpha chain: trpA (LZ023_04045).

## Phenylalanine biosynthesis, chorismate => phenylpyruvate => phenylalanine (module M00024, complete in this genome)
1) Chorismate <=> Prephenate (R01715, EC 5.4.99.5). Catalysed by chorismate mutase / prephenate dehydratase: pheA (LZ023_12595).
2) Prephenate => Phenylpyruvate. Prephenate <=> Phenylpyruvate + H2O + CO2 (R01373, EC 4.2.1.51). Catalysed by chorismate mutase / prephenate dehydratase: pheA.
3) Phenylpyruvate <=> L-Phenylalanine. L-Phenylalanine + 2-Oxoglutarate <=> Phenylpyruvate + L-Glutamate (R00694, EC 2.6.1.57, 2.6.1.9). Catalysed by histidinol-phosphate aminotransferase: hisC (LZ023_12600); aromatic-amino-acid transaminase: LZ023_13370, LZ023_15470.

## Further reactions
  3-(4-Hydroxyphenyl)pyruvate <=> L-Tyrosine. L-Tyrosine + 2-Oxoglutarate <=> 3-(4-Hydroxyphenyl)pyruvate + L-Glutamate (R00734, EC 2.6.1.57, 2.6.1.9). Catalysed by histidinol-phosphate aminotransferase: hisC; aromatic-amino-acid transaminase: LZ023_13370, LZ023_15470.
  Prephenate => L-Arogenate. Oxaloacetate + L-Arogenate <=> L-Aspartate + Prephenate (R01731, EC 2.6.1.57). Catalysed by aromatic-amino-acid transaminase: LZ023_13370, LZ023_15470.
  L-Arogenate => L-Phenylalanine. L-Arogenate <=> L-Phenylalanine + H2O + CO2 (R00691, EC 4.2.1.51). Catalysed by chorismate mutase / prephenate dehydratase: pheA.
  Indoleglycerol phosphate <=> Indole. Indoleglycerol phosphate <=> Indole + D-Glyceraldehyde 3-phosphate (R02340, EC 4.2.1.20). Catalysed by tryptophan synthase alpha chain: trpA.
  Indole => L-Tryptophan. L-Serine + Indole <=> L-Tryptophan + H2O (R00674, EC 4.2.1.20). Catalysed by tryptophan synthase alpha chain: trpA.
  L-Phenylalanine => L-Tyrosine. Tetrahydrobiopterin + L-Phenylalanine + Oxygen <=> Dihydrobiopterin + L-Tyrosine + H2O (R01795, EC 1.14.16.1). Catalysed by phenylalanine-4-hydroxylase: phhA (LZ023_31395).

## Modules complete in this genome
  Shikimate pathway, phosphoenolpyruvate + erythrose-4P => chorismate (M00022)
  Tryptophan biosynthesis, chorismate => tryptophan (M00023)
  Phenylalanine biosynthesis, chorismate => phenylpyruvate => phenylalanine (M00024)
